MapMan bin: Lipid metabolism > lipid A biosynthesis > UDP-3-O-(3-hydroxymyristoyl)glucosamine N-acyltransferase (LpxD)
Species: Pisum sativum
Database: MapMan bin assignment (PLAZA 5.0)
Identifier: 5.6.3
Parent bin: Lipid metabolism > lipid A biosynthesis

Genes assigned to this bin (1):
- Psat3g152680
